Tetrahydrofolylpolyglutamate biosynthesis in Laccaria bicolor S238N-H82

Class: Cofactor biosynthesis. Proteins placed by automatic annotation (unreviewed entries).

Member: tetrahydrofolate synthase (EC 6.3.2.17). Genes: LACBIDRAFT_311948 (B0CYP6)
  (6S)-5,6,7,8-tetrahydrofolyl-(gamma-L-Glu)(n) + L-glutamate + ATP = (6S)-5,6,7,8-tetrahydrofolyl-(gamma-L-Glu)(n+1) + ADP + phosphate + H(+) [RHEA:10580]
